Lipoprotein biosynthesis (N-acyl transfer) in Marinobacter flavimaris

Class: Protein modification. Proteins placed by automatic annotation (unreviewed entries).

Member: apolipoprotein N-acyltransferase (EC 2.3.1.269). Genes: lnt (DXI23_01115, A0A3D8H6E8)
  N-terminal S-1,2-diacyl-sn-glyceryl-L-cysteinyl-[lipoprotein] + a glycerophospholipid = N-acyl-S-1,2-diacyl-sn-glyceryl-L-cysteinyl-[lipoprotein] + a 2-acyl-sn-glycero-3-phospholipid + H(+) [RHEA:48228]
